ZNF684
Organism: Homo sapiens
Evidence: text mining, prediction, high-throughput screens or automatic expansion of pathway diagrams; not curated as such by hand
Identifier: Q5T5D7
Protein name: Zinc finger protein 684

Text-mined or predicted regulation:
- E2F4 (Transcription factor E2F4) regulates transcription of ZNF684 [HTRIdb, PAZAR, DoRothEA confidence D; PMID 17531812]
- Transcription factors without a cited paper, each regulates transcription of ZNF684: CEBPA, CTCF, ETS1, FOS, HNF4A [PAZAR, DoRothEA confidence D]; NR1H3 [ReMap, DoRothEA confidence D]